Organism: Flagellimonas alvinocaridis. Proteins placed by automatic annotation (unreviewed entries).

Sub-pathway: UDP from UMP (UMPK route)
Step 1 of 1: UMP kinase (EC 2.7.4.22). Genes: pyrH (EZV76_11300, A0A4S8RK50)
  UMP + ATP = UDP + ADP [RHEA:24400]

Sub-pathway: CTP from UDP
Step 2 of 2: CTP synthase (glutamine hydrolyzing) (EC 6.3.4.2). Genes: pyrG (EZV76_12170, A0A4S8RJX3)
  UTP + L-glutamine + ATP + H2O = CTP + L-glutamate + ADP + phosphate + 2 H(+) [RHEA:26426]
  UTP + NH4(+) + ATP = CTP + ADP + phosphate + 2 H(+) [RHEA:16597]
  L-glutamine + H2O = L-glutamate + NH4(+) [RHEA:15889]

Pathway: CTP biosynthesis via de novo pathway (pyrimidine metabolism) in Flagellimonas alvinocaridis.
